Secondary metabolism > phenolics > flavonoid biosynthesis > isoflavonoids
Digitaria exilis, MapMan bin assignment (PLAZA 5.0)

Identifier: 9.2.2.9
Parent bin: Secondary metabolism > phenolics > flavonoid biosynthesis
Child terms with annotated genes: Secondary metabolism > phenolics > flavonoid biosynthesis > isoflavonoids > isoflavone synthase (2)

Secondary metabolism > phenolics > flavonoid biosynthesis > isoflavonoids > isoflavone synthase (2):
- Dexi4A01G0017560
- Dexi4B01G0017220
